Acetyl-CoA biosynthesis in Burkholderia mallei ATCC 23344

Class: Metabolic intermediate biosynthesis. Proteins placed by automatic annotation (unreviewed entries).

Sub-pathway: acetyl-CoA from acetate
Step 1 of 2: acetate kinase (EC 2.7.2.1). Genes: ackA (BMAA0120, A0A0H2WBJ1)
  acetate + ATP = acetyl phosphate + ADP [RHEA:11352]
